Alternate Carbon Metabolism in Acidihalobacter prosperus F5
Subsystem of EMBL GEMs Acidihalobacter prosperus F5, a genome-scale metabolic model of Acidihalobacter prosperus F5. It holds 46 reactions and 44 genes.
The model file names no subsystems; reactions are grouped by the subsystem or pathway that their identifiers have in BiGG, VMH, KEGG or MetaCyc, so a group may be only a fragment of its pathway.

1. Arabinose-5-phosphate isomerase (A5PISO), EC 5.3.1.13
   D-Ribulose 5-phosphate <-> D-Arabinose 5-phosphate  (cytosol)
   Genes: WP_070080116.1

2. N-acetylmuramate 6-phosphate hydrolase (ACM6PH), EC 4.2.1.126
   N-acetylmuramate 6-phosphate + H2O -> N-Acetyl-D-glucosamine 6-phosphate + D-Lactate  (cytosol)

3. Alcohol dehydrogenase (glycerol) (ALCD19), EC 1.1.1.72
   D-Glyceraldehyde + H+ + Nicotinamide adenine dinucleotide - reduced <-> Glycerol + Nicotinamide adenine dinucleotide  (cytosol)
   Genes: WP_070077504.1

4. Glycerol kinase (GLYK), EC 2.7.1.30
   ATP + Glycerol -> ADP + Glycerol 3-phosphate + H+  (cytosol)
   Genes: WP_070078270.1

5. Glycerol-3-phosphate dehydrogenase (NADP) (G3PD2), EC 1.1.1.94
   Glycerol 3-phosphate + Nicotinamide adenine dinucleotide phosphate <-> Dihydroxyacetone phosphate + H+ + Nicotinamide adenine dinucleotide phosphate - reduced  (cytosol)
   Genes: WP_070079616.1

6. Tagatose-bisphosphate aldolase (TGBPA), EC 4.1.2.40
   D-Tagatose 1,6-biphosphate <-> Dihydroxyacetone phosphate + Glyceraldehyde 3-phosphate  (cytosol)

7. L-fucose isomerase (ARABDI), EC 5.3.1.3
   D Arabinose <-> D-Ribulose  (cytosol)
   Genes: WP_070079231.1

8. Butyraldehyde:ferredoxin oxidoreductase (BUTAFDOR)
   Butanal + H2O + Ferredoxin (oxidized form 4:2) <-> Butyrate (n-C4:0) + 3 H+ + Ferredoxin (reduced form 4:2)  (cytosol)

9. 3,5-cyclic-nucleotide phosphodiesterase (CDGUNPD)
   H2O + Cyclic diguanosine monophosphate -> H+ + 5-Phosphoguanylyl(3->5)guanosine  (cytosol)
   Genes: WP_070077100.1 or WP_070077514.1 or WP_070077565.1 or WP_070077574.1 or WP_070077772.1 or WP_070079637.1 or WP_083251174.1 or WP_083251246.1 or WP_083251453.1

10. Beta-fructofuranosidase (FFSD), EC 3.2.1.26
   H2O + Sucrose 6-phosphate -> D-Fructose + D-Glucose 6-phosphate  (cytosol)

11. Hexokinase (D-fructose:ATP) (HEX7), EC 2.7.1.4
   ATP + D-Fructose -> ADP + D-Fructose 6-phosphate + H+  (cytosol)
   Genes: WP_070079089.1 or WP_070079444.1

12. Mannose-6-phosphate isomerase (MAN6PI), EC 5.3.1.8
   D-Mannose 6-phosphate <-> D-Fructose 6-phosphate  (cytosol)
   Genes: WP_070079005.1

13. Phosphoglucomutase (PGMT), EC 5.4.2.5
   D-Glucose 1-phosphate <-> D-Glucose 6-phosphate  (cytosol)
   Genes: WP_070078452.1 or WP_070079125.1

14. Fructose-1-phosphate kinase (FRUK), EC 2.7.1.56
   ATP + D-Fructose 1-phosphate -> ADP + D-Fructose 1,6-bisphosphate + H+  (cytosol)
   Genes: WP_070078061.1

15. Glycerol-2-phosphate phosphatase (G2PP), EC 3.1.3.19
   Glycerol 2-phosphate + H2O -> Glycerol + Phosphate  (cytosol)
   Genes: WP_070078593.1

16. Aldose-1-epimerase (GALM2pp), EC 5.1.3.3
   Beta D-Galactose -> D-Galactose  (periplasm)
   Genes: WP_070077601.1

17. Galactitol-1-phosphate dehydrogenase (GLTPD), EC 1.1.1.251, 1.1.1.
   Galactitol 1-phosphate + Nicotinamide adenine dinucleotide <-> H+ + Nicotinamide adenine dinucleotide - reduced + D-Tagatose 6-phosphate  (cytosol)

18. Phosphofructokinase (PFK_2), EC 2.7.1.56
   ATP + D-Tagatose 6-phosphate -> ADP + H+ + D-Tagatose 1,6-biphosphate  (cytosol)
   Genes: WP_070078061.1 or WP_070079672.1

19. Hydroxypyruvate reductase (NADH) (HPYRRx), EC 1.1.1.81
   H+ + Hydroxypyruvate + Nicotinamide adenine dinucleotide - reduced -> (R)-Glycerate + Nicotinamide adenine dinucleotide  (cytosol)
   Genes: WP_070078410.1 or WP_070078487.1

20. Ketoinositol reductase (INOSR)
   Myo-Inositol + Nicotinamide adenine dinucleotide phosphate <-> H+ + Nicotinamide adenine dinucleotide phosphate - reduced + 2-Inosose  (cytosol)

21. Lactaldehyde dehydrogenase (LCADi), EC 1.2.1.22
   H2O + L-Lactaldehyde + Nicotinamide adenine dinucleotide -> 2 H+ + L-Lactate + Nicotinamide adenine dinucleotide - reduced  (cytosol)
   Genes: WP_070077504.1

22. Lacaldehyde reductase (S-propane-1,2-diol forming) (LCARS), EC 1.1.1.77
   H+ + L-Lactaldehyde + Nicotinamide adenine dinucleotide - reduced <-> (S)-Propane-1,2-diol + Nicotinamide adenine dinucleotide  (cytosol)

23. 2-methylcitrate dehydratase (MCITD), EC 4.2.1.79
   2-Methylcitrate -> Cis-2-Methylaconitate + H2O  (cytosol)

24. 2-methylisocitrate dehydratase (MICITDr), EC 4.2.1.99
   Cis-2-Methylaconitate + H2O <-> Methylisocitrate  (cytosol)
   Genes: WP_070078485.1

25. Phosphoglycolate phosphatase (PGLYCP), EC 3.1.3.18
   2-Phosphoglycolate + H2O -> Glycolate + Phosphate  (cytosol)
   Genes: WP_070078311.1 or WP_070079814.1

26. Glycolate oxidase (GLYCTO2)
   Glycolate + Ubiquinone-8 -> Glyoxylate + Ubiquinol-8  (cytosol)
   Genes: (WP_070079708.1 and WP_070079709.1) or (WP_070079707.1 and WP_070079708.1 and WP_070079709.1)

27. Glycolate oxidase (GLYCTO3)
   Glycolate + Menaquinone 8 -> Glyoxylate + Menaquinol 8  (cytosol)
   Genes: (WP_070077285.1 and WP_070080109.1) or (WP_070079708.1 and WP_070079709.1) or (WP_070079707.1 and WP_070079708.1 and WP_070079709.1)

28. Glycolate oxidase (GLYCTO4)
   2-Demethylmenaquinone 8 + Glycolate -> 2-Demethylmenaquinol 8 + Glyoxylate  (cytosol)
   Genes: (WP_070079708.1 and WP_070079709.1) or (WP_070079707.1 and WP_070079708.1 and WP_070079709.1)

29. Phosphomannomutase (PMANM), EC 5.4.2.8
   D-Mannose 1-phosphate <-> D-Mannose 6-phosphate  (cytosol)
   Genes: WP_070077107.1 or WP_083251204.1

30. Phosphopentomutase (PPM), EC 5.4.2, 5.4.2.2, 5.4.2.7
   Alpha-D-Ribose 1-phosphate <-> Alpha-D-Ribose 5-phosphate  (cytosol)
   Genes: WP_070078507.1

31. Phosphate acetyltransferase (PTA2), EC 2.3.1.8
   Phosphate + Propanoyl-CoA -> Coenzyme A + Propanoyl phosphate  (cytosol)

32. Propionate kinase (PPAKr), EC 2.7.2.15
   ADP + Propanoyl phosphate <-> ATP + Propionate (n-C3:0)  (cytosol)
   Genes: WP_070078449.1

33. D Tagatose 1 phosphate kinase (TAG1PK)
   ATP + D-Tagatose-1-phosphate -> ADP + H+ + D-Tagatose 1,6-biphosphate  (cytosol)
   Genes: WP_070078061.1

34. Alpha,alpha-trehalase (periplasm) (TREHpp), EC 3.2.1.28
   H2O + Trehalose -> 2 D-Glucose  (periplasm)

35. UDPglucose 4-epimerase (UDPG4E), EC 5.1.3.2
   UDPglucose <-> UDPgalactose  (cytosol)
   Genes: WP_070079003.1 or WP_070079381.1

36. Amylomaltase (maltotriose) (AMALT1), EC 2.4.1.25
   Maltose + Maltotriose -> D-Glucose + Maltotetraose  (cytosol)
   Genes: WP_070078363.1

37. Amylomaltase (maltotetraose) (AMALT2), EC 2.4.1.25
   Maltose + Maltotetraose -> D-Glucose + Maltopentaose  (cytosol)
   Genes: WP_070078363.1

38. Amylomaltase (maltopentaose) (AMALT3), EC 2.4.1.25
   Maltose + Maltopentaose -> D-Glucose + Maltohexaose  (cytosol)
   Genes: WP_070078363.1

39. Amylomaltase (maltohexaose) (AMALT4), EC 2.4.1.25
   Maltose + Maltohexaose -> D-Glucose + Maltoheptaose  (cytosol)
   Genes: WP_070078363.1

40. Maltooligosyltrehalose synthase (maltopentaose) (MOTS2)
   Maltopentaose -> Maltotriosyltrehalose  (cytosol)

41. Maltooligosyltrehalose trehalohydrolase (maltotriosyltrehalose) (MOTH2)
   H2O + Maltotriosyltrehalose -> Maltotriose + Trehalose  (cytosol)

42. Maltose trehalose isomerase (MTI), EC 5.4.99.16
   Trehalose <-> Maltose  (cytosol)
   Genes: WP_070077764.1

43. Gamma-glutamyl-gamma aminobutyric acid dehydrogenase (GGGABADr), EC 1.2.1.-
   Gamma-glutamyl-gamma-butyraldehyde + H2O + Nicotinamide adenine dinucleotide phosphate <-> Gamma-glutamyl-gamma aminobutyric acid + 2 H+ + Nicotinamide adenine dinucleotide phosphate - reduced  (cytosol)

44. Gamma-glutamyl-gamma-aminobutyric acid hydrolase (GGGABAH), EC 3.5.1.94
   Gamma-glutamyl-gamma aminobutyric acid + H2O -> 4-Aminobutanoate + L-Glutamate  (cytosol)
   Genes: WP_070077799.1

45. Gamma glutamyl putrescine synthase (GGPTRCS), EC 6.3.1.11
   ATP + L-Glutamate + Putrescine -> ADP + Gamma-glutamyl-putrescine + H+ + Phosphate  (cytosol)
   Genes: WP_070077798.1

46. Gamma glutamyl putrescine oxidase (GGPTRCO)
   Gamma-glutamyl-putrescine + H2O + O2 -> Gamma-glutamyl-gamma-butyraldehyde + Hydrogen peroxide + Ammonium  (cytosol)
   Genes: WP_070077797.1

Genes: WP_070080116.1, WP_070077504.1, WP_070078363.1, WP_070079231.1, WP_070077100.1, WP_070077514.1, WP_070077565.1, WP_070077574.1, WP_070077772.1, WP_070079637.1, WP_083251174.1, WP_083251246.1, WP_083251453.1, WP_070078061.1, WP_070078593.1, WP_070079616.1, WP_070077601.1, WP_070077799.1, WP_070077797.1, WP_070077798.1, WP_070079708.1, WP_070079709.1, WP_070079707.1, WP_070077285.1, WP_070080109.1, WP_070078270.1, WP_070079089.1, WP_070079444.1, WP_070078410.1, WP_070078487.1, WP_070079005.1, WP_070078485.1, WP_070077764.1, WP_070079672.1, WP_070078311.1, WP_070079814.1, WP_070078452.1, WP_070079125.1, WP_070077107.1, WP_083251204.1, WP_070078449.1, WP_070078507.1, WP_070079003.1, WP_070079381.1